Protein modification > phosphorylation > AGC protein kinase superfamily > protein kinase (PDK)
Vaccinium macrocarpon, MapMan bin assignment (PLAZA 5.0)

Identifier: 18.4.6.2
Parent bin: Protein modification > phosphorylation > AGC protein kinase superfamily

Genes assigned to this bin (1):
- vmacro07211
